DNA damage response > homologous recombination repair (HR) > BRCC DNA-damage response complex > component BRCA2
Gossypium hirsutum, MapMan bin assignment (PLAZA 5.0)

Identifier: 14.3.2.1
Parent bin: DNA damage response > homologous recombination repair (HR) > BRCC DNA-damage response complex

Genes assigned to this bin (2):
- Gohir.A04G095400
- Gohir.D04G135300
